# Solute transport > carrier-mediated transport > MOP superfamily > MATE family

Organism: Galdieria sulphuraria
Source: MapMan bin assignment (Mercator4 X4, Ensembl Plants 39)

Solute transport > carrier-mediated transport > MOP superfamily > MATE family > metabolite transporter (DTX-type) (2):
Gasu_44330, Gasu_05050

Solute transport > carrier-mediated transport > MOP superfamily > MATE family > metal-citrate complex transporter (FRD-type) (1):
Gasu_44330

Identifier: 24.2.4.1
Parent bin: Solute transport > carrier-mediated transport > MOP superfamily
Child terms with annotated genes: Solute transport > carrier-mediated transport > MOP superfamily > MATE family > metabolite transporter (DTX-type) (2); Solute transport > carrier-mediated transport > MOP superfamily > MATE family > metal-citrate complex transporter (FRD-type) (1)
